Organism: Triticum aestivum
Source: MapMan bin assignment (PLAZA 5.0)

Genes assigned to this bin (3):
- LOC123044715 (splicing factor 3B subunit 4)
- LOC123180957 (splicing factor 3B subunit 4)
- LOC123119632 (splicing factor 3B subunit 4)

MapMan bin: RNA processing > pre-mRNA splicing > U2-type-intron-specific major spliceosome > U2 small nuclear ribonucleoprotein particle (snRNP) > splicing factor 3B complex > component SF3B4
Identifier: 16.2.1.2.4.4
Parent bin: RNA processing > pre-mRNA splicing > U2-type-intron-specific major spliceosome > U2 small nuclear ribonucleoprotein particle (snRNP) > splicing factor 3B complex
